(R)-pantothenate biosynthesis in Radiobacillus deserti

Class: Cofactor biosynthesis. Proteins placed by automatic annotation (unreviewed entries).

Sub-pathway: (R)-pantoate from 3-methyl-2-oxobutanoate
Step 1 of 2: 3-methyl-2-oxobutanoate hydroxymethyltransferase (EC 2.1.2.11). Genes: panB (FN924_09735, A0A516KGC8)
  (6R)-5,10-methylene-5,6,7,8-tetrahydrofolate + 3-methyl-2-oxobutanoate + H2O = 2-dehydropantoate + (6S)-5,6,7,8-tetrahydrofolate [RHEA:11824]
Step 2 of 2: 2-dehydropantoate 2-reductase (EC 1.1.1.169). Genes: FN924_07820 (A0A516KFA0), FN924_14250 (A0A516KIP0)
  (R)-pantoate + NADP(+) = 2-dehydropantoate + NADPH + H(+) [RHEA:16233]

Sub-pathway: beta-alanine from L-aspartate
Step 1 of 1: aspartate 1-decarboxylase (EC 4.1.1.11). Genes: panD (FN924_09725, A0A516KGA9)
  L-aspartate + H(+) = beta-alanine + CO2 [RHEA:19497]

Sub-pathway: (R)-pantothenate from (R)-pantoate and beta-alanine
Step 1 of 1: pantoate--beta-alanine ligase (AMP-forming) (EC 6.3.2.1). Genes: panC (FN924_09730, A0A516KGF2)
  (R)-pantoate + beta-alanine + ATP = (R)-pantothenate + AMP + diphosphate + H(+) [RHEA:10912]
